# Riboflavin metabolism - Erwinia sorbitola
KEGG pathway erwi00740
Organism: Erwinia sorbitola (Prokaryotes > Bacteria > Enterobacteria > Erwinia)
Derived from the reference map by orthology, which does not show that the pathway is active here.
Class: Metabolism > Metabolism of cofactors and vitamins

## Riboflavin biosynthesis, plants and bacteria, GTP => riboflavin/FMN/FAD (module M00125, complete in this genome)
Step 1: GTP => 2,5-Diamino-6-(5-phospho-D-ribosylamino)pyrimidin-4(3H)-one. GTP + 4 H2O <=> Formate + 2,5-Diamino-6-(5-phospho-D-ribosylamino)pyrimidin-4(3H)-one + 2 Orthophosphate (R00425, EC 3.5.4.25). Catalysed by GTP cyclohydrolase II: ribA (GN242_10710).
Step 2: 2,5-Diamino-6-(5-phospho-D-ribosylamino)pyrimidin-4(3H)-one => 5-Amino-6-(5'-phosphoribosylamino)uracil. 2,5-Diamino-6-(5-phospho-D-ribosylamino)pyrimidin-4(3H)-one + H2O <=> 5-Amino-6-(5'-phosphoribosylamino)uracil + Ammonia (R03459, EC 3.5.4.26). Catalysed by diaminohydroxyphosphoribosylaminopyrimidine deaminase / 5-amino-6-(5-phosphoribosylamino)uracil reductase: ribD (GN242_16295).
Step 3: 5-Amino-6-(5'-phosphoribosylamino)uracil => 5-Amino-6-(5'-phospho-D-ribitylamino)uracil. 5-Amino-6-(5'-phospho-D-ribitylamino)uracil + NADP+ <=> 5-Amino-6-(5'-phosphoribosylamino)uracil + NADPH + H+ (R03458, EC 1.1.1.193). Catalysed by diaminohydroxyphosphoribosylaminopyrimidine deaminase / 5-amino-6-(5-phosphoribosylamino)uracil reductase: ribD.
Step 4: 5-Amino-6-(5'-phospho-D-ribitylamino)uracil => 5-Amino-6-(1-D-ribitylamino)uracil. 5-Amino-6-(5'-phospho-D-ribitylamino)uracil + H2O <=> 5-Amino-6-(1-D-ribitylamino)uracil + Orthophosphate (R07280, EC 3.1.3.104). Catalysed by FMN hydrolase / 5-amino-6-(5-phospho-D-ribitylamino)uracil phosphatase: yigB (GN242_20020).
Step 5: New starting compound: D-Ribulose 5-phosphate => L-3,4-Dihydroxybutan-2-one 4-phosphate. D-Ribulose 5-phosphate <=> L-3,4-Dihydroxybutan-2-one 4-phosphate + Formate (R07281, EC 4.1.99.12). Catalysed by 3,4-dihydroxy 2-butanone 4-phosphate synthase: ribB (GN242_02900).
Step 6: 5-Amino-6-(1-D-ribitylamino)uracil + L-3,4-Dihydroxybutan-2-one 4-phosphate => 6,7-Dimethyl-8-(D-ribityl)lumazine. 5-Amino-6-(1-D-ribitylamino)uracil + L-3,4-Dihydroxybutan-2-one 4-phosphate <=> 6,7-Dimethyl-8-(D-ribityl)lumazine + 2 H2O + Orthophosphate (R04457, EC 2.5.1.78). Catalysed by 6,7-dimethyl-8-ribityllumazine synthase: ribE (GN242_16290).
Step 7: 6,7-Dimethyl-8-(D-ribityl)lumazine => Riboflavin. 2 6,7-Dimethyl-8-(D-ribityl)lumazine <=> Riboflavin + 5-Amino-6-(1-D-ribitylamino)uracil (R00066, EC 2.5.1.9). Catalysed by riboflavin synthase: GN242_09200.
Step 8: Riboflavin => FMN. ATP + Riboflavin <=> ADP + FMN (R00549, EC 2.7.1.26). Catalysed by riboflavin kinase / FMN adenylyltransferase: ribF (GN242_17840).
Step 9: FMN => FAD. ATP + FMN <=> Diphosphate + FAD (R00161, EC 2.7.7.2). Catalysed by riboflavin kinase / FMN adenylyltransferase: ribF.

## Further reactions
* FMN => Riboflavin. FMN + H2O <=> Riboflavin + Orthophosphate (R00548, EC 3.1.3.102, 3.1.3.2). Catalysed by 4-phytase / acid phosphatase: GN242_16350, GN242_16370; acid phosphatase (class B): aphA (GN242_08625); acid phosphatase (class A): GN242_17210; FMN hydrolase / 5-amino-6-(5-phospho-D-ribitylamino)uracil phosphatase: yigB.
* Riboflavin => Reduced riboflavin. Reduced riboflavin + NADP+ <=> Riboflavin + NADPH + H+ (R05707, EC 1.5.1.41). Catalysed by NAD(P)H-flavin reductase: GN242_19895.
* FMN => Reduced FMN. Reduced FMN + NAD+ <=> FMN + NADH + H+ (R05705, EC 1.5.1.39, 1.5.1.41). Catalysed by NAD(P)H-flavin reductase: GN242_19895; FMN reductase [NAD(P)H]: GN242_11750.
* Dimethylallyl phosphate + Reduced FMN => Prenylated FMNH2. Dimethylallyl phosphate + Reduced FMN <=> Prenylated FMNH2 + Orthophosphate (R11225, EC 2.5.1.129). Catalysed by flavin prenyltransferase: GN242_06260.
* FMN => Reduced FMN. Reduced FMN + NADP+ <=> FMN + NADPH + H+ (R05706, EC 1.5.1.38, 1.5.1.39). Catalysed by FMN reductase: ssuE (GN242_13460); FMN reductase [NAD(P)H]: GN242_11750.
* Riboflavin => Reduced riboflavin. Reduced riboflavin + NAD+ <=> Riboflavin + NADH + H+ (R09750, EC 1.5.1.41). Catalysed by NAD(P)H-flavin reductase: GN242_19895.
* Dimethylallyl diphosphate => Dimethylallyl phosphate. Dimethylallyl diphosphate + H2O <=> Dimethylallyl phosphate + Orthophosphate (R12896, EC 3.6.1.-). Catalysed by ADP-ribose diphosphatase: GN242_02925; phosphatase NudJ: GN242_08355.
* Prenol => Dimethylallyl phosphate. Prenol + ATP <=> Dimethylallyl phosphate + ADP (R12897, EC 2.7.1.-). Catalysed by hydroxyethylthiazole kinase: thiM (GN242_06980).

## Compounds on the reference map, across all species
FAD; GTP; FMN; D-Ribulose 5-phosphate; Dimethylallyl diphosphate; Riboflavin; Ribitol; Reduced riboflavin; 5-Amino-6-(5'-phosphoribosylamino)uracil; 2,5-Diamino-6-(5-phospho-D-ribosylamino)pyrimidin-4(3H)-one; FADH2; Prenol; Lumichrome; Reduced FMN; Dimethylbenzimidazole; 6,7-Dimethyl-8-(D-ribityl)lumazine; 5-Amino-6-(5'-phospho-D-ribitylamino)uracil; 5-Amino-6-(1-D-ribitylamino)uracil; 7-Hydroxy-6-methyl-8-ribityllumazine; L-3,4-Dihydroxybutan-2-one 4-phosphate; 2-Amino-5-formylamino-6-(5-phospho-D-ribosylamino)pyrimidin-4(3H)-one; 2,5-Diamino-6-(5-phospho-D-ribitylamino)pyrimidin-4(3H)-one; Dimethylallyl phosphate; Prenylated FMNH2

## Modules complete in this genome
* Riboflavin biosynthesis, plants and bacteria, GTP => riboflavin/FMN/FAD (M00125)

## Related pathways
* Pentose phosphate pathway; Pentose and glucuronate interconversions; Purine metabolism; Porphyrin metabolism; Terpenoid backbone biosynthesis
